Protein homeostasis > ubiquitin-proteasome system > ubiquitin-fold protein conjugation > Cullin-based ubiquitylation complexes > CUL4-DDB1 E3 ubiquitin ligase complexes > substrate adaptor activities > COP1-SPA substrate adaptor subcomplex > component COP1
Eragrostis curvula, MapMan bin assignment (PLAZA 5.0)

Identifier: 19.2.2.8.3.4.4.1
Parent bin: Protein homeostasis > ubiquitin-proteasome system > ubiquitin-fold protein conjugation > Cullin-based ubiquitylation complexes > CUL4-DDB1 E3 ubiquitin ligase complexes > substrate adaptor activities > COP1-SPA substrate adaptor subcomplex

Genes assigned to this bin (2):
- EJB05_20229
- EJB05_20243
